MapMan bin: Phytohormone action > cytokinin > perception and signal transduction > B-type ARR response activator
Species: Lonicera japonica
Database: MapMan bin assignment (PLAZA 5.0)
Identifier: 11.4.2.4
Parent bin: Phytohormone action > cytokinin > perception and signal transduction

Genes assigned to this bin (7):
- Lj3A826T85
- Lj6A819T61
- Lj6C684T1
- Lj6C736G18
- Lj7A454T30
- Lj8A735T55
- Lj9C712T10
